Carbon fixation pathways in prokaryotes - Halosimplex rubrum
KEGG pathway hrr00720
Organism: Halosimplex rubrum (Prokaryotes > Archaea > Methanobacteriota > Halosimplex)
The steps and any description are KEGG's general ones. This genome's genes are matched to them by orthology.
Class: Metabolism > Energy metabolism

Carbon fixation is an important pathway for autotrophs living in various environments. Plants and cyanobacteria fix CO2 as organic compounds using solar energy mainly by the reductive pentose phosphate cycle (also called Calvin cycle, Calvin-Benson cycle, or Calvin-Benson-Bassham cycle). There are, at least, five additional carbon fixation pathways known to exist in autotrophic bacteria and archaea, which differ in reducing compounds, energy source, and oxygen sensitivity of enzymes. (i) The reductive citric acid cycle (Arnon-Buchanan cycle) is found in microaerophiles and anaerobes, such as green sulfur bacteria. In one complete turn of this cycle, four molecules of CO2 are fixed by the enzymes that are sensitive to oxygen, resulting in the production of one molecule of oxaloacetate, which is itself an intermediate of the cycle. (ii) The reductive acetyl-CoA pathway (Wood-Ljungdahl pathway) is found in strictly anaerobic bacteria and archaea (Proteobacteria, Planctomycetes, Spirochaetes, and Euryarchaeota), some of which are methane-forming. A bifunctional enzyme, carbon monoxide dehydrogenase/acetyl-CoA synthase, catalyzes the reactions from CO2 to CO and from CO2 to a methyl group, and then to generate acetyl-CoA. (iii) The 3-hydroxypropionate bicycle is found in some green non-sulphur bacteria of the family Chloroflexaceae. In one complete turn of this bicycle, three molecules of bicarbonate are converted into one molecule of pyruvate. In addition, this bicycle provides the secondary benefit of useful intermediates for biosynthesis: acetyl-CoA, glyoxylate, and succinyl-CoA. (iv) The hydroxypropionate-hydroxybutyrate cycle is found in aerobic Crenarchaeota, Acidianus, Metallosphaera, and Sulfolobales. Some of the intermediates and the carboxylation reactions are the same as in the 3-hydroxypropionate bicycle. One complete turn of this cycle generates two molecules of acetyl-CoA, one of which is reutilized in the the cycle and the other is removed for cell material biosynthesis. (v) The dicarboxylate-hydroxybutyrate cycle was named after its intermediates: succinate (a kind of dicarboxylate) and hydroxybutyrate. This cycle has been found only in Ignicoccus hospitals, a strictly anaerobic hyperthermophilic archaea. Recent genome study suggests that this cycle may exist in Desulfurococcales (to which Ignicoccus belongs) and Thermoproteales (a taxon close to the origin of archaea). The first half of the cycle, from acetyl-CoA to succinate-CoA, corresponds to the reductive citric acid cycle and the latter half of the cycle, from succinate-CoA to two molecules of acetyl-CoA, corresponds to the hydroxypropionate-hydroxybutyrate cycle.

[Reductive citrate cycle (Arnon-Buchanan cycle) (module M00173, partly present)]
1) Acetyl-CoA => Pyruvate. 2 Reduced ferredoxin + Acetyl-CoA + CO2 + 2 H+ <=> 2 Oxidized ferredoxin + Pyruvate + CoA (R01196, EC 1.2.7.1, 1.2.7.11). Catalysed by pyruvate ferredoxin oxidoreductase alpha subunit: HZS55_11830; pyruvate ferredoxin oxidoreductase beta subunit: HZS55_11825; 2-oxoglutarate/2-oxoacid ferredoxin oxidoreductase subunit alpha: HZS55_18865; 2-oxoglutarate/2-oxoacid ferredoxin oxidoreductase subunit beta: HZS55_18860.
2) Pyruvate => Phosphoenolpyruvate. ATP + Pyruvate + H2O <=> AMP + Phosphoenolpyruvate + Orthophosphate (R00199, EC 2.7.9.2). Catalysed by pyruvate, water dikinase: ppsA (HZS55_08825).
3) Phosphoenolpyruvate => Oxaloacetate. Orthophosphate + Oxaloacetate <=> H2O + Phosphoenolpyruvate + CO2 (R00345, EC 4.1.1.31). Catalysed by phosphoenolpyruvate carboxylase: ppc (HZS55_16395).
4) Oxaloacetate => (S)-Malate. (S)-Malate + NAD+ <=> Oxaloacetate + NADH + H+ (R00342, EC 1.1.1.37). Catalysed by malate dehydrogenase: HZS55_03700.
5) (S)-Malate <=> Fumarate. (S)-Malate <=> Fumarate + H2O (R01082, EC 4.2.1.2). Catalysed by fumarate hydratase, class II: HZS55_00770.
6) Fumarate <=> Succinate. Quinone + Succinate <=> Hydroquinone + Fumarate (R02164, EC 1.3.5.1). Catalysed by succinate dehydrogenase flavoprotein subunit: HZS55_17690; succinate dehydrogenase iron-sulfur subunit: HZS55_17685; succinate dehydrogenase cytochrome b subunit: sdhC (HZS55_17675); succinate dehydrogenase membrane anchor subunit: HZS55_17680.
7) Succinate => Succinyl-CoA. ATP + Succinate + CoA <=> ADP + Orthophosphate + Succinyl-CoA (R00405, EC 6.2.1.5). Catalysed by succinyl-CoA synthetase alpha subunit: sucD (HZS55_10020); succinyl-CoA synthetase beta subunit: sucC (HZS55_10025).
8) Succinyl-CoA => 2-Oxoglutarate. 2 Reduced ferredoxin + Succinyl-CoA + CO2 + 2 H+ <=> 2 Oxidized ferredoxin + 2-Oxoglutarate + CoA (R01197, EC 1.2.7.11, 1.2.7.3). Catalysed by 2-oxoglutarate/2-oxoacid ferredoxin oxidoreductase subunit alpha: HZS55_18865; 2-oxoglutarate/2-oxoacid ferredoxin oxidoreductase subunit beta: HZS55_18860.
9) 2-Oxoglutarate => Isocitrate. Isocitrate + NADP+ <=> 2-Oxoglutarate + CO2 + NADPH + H+ (R00267, EC 1.1.1.42). Catalysed by isocitrate dehydrogenase: icd (HZS55_02380).
10) Isocitrate => cis-Aconitate. Isocitrate <=> cis-Aconitate + H2O (R01900, EC 4.2.1.3). Catalysed by aconitate hydratase A / 2-methylisocitrate dehydratase: HZS55_00435.
11) cis-Aconitate => Citrate. Citrate <=> cis-Aconitate + H2O (R01325, EC 4.2.1.3). Catalysed by aconitate hydratase A / 2-methylisocitrate dehydratase: HZS55_00435.
12) Citrate => (3S)-Citryl-CoA. Reaction R01322. No gene is listed for this step.
13) (3S)-Citryl-CoA => Oxaloacetate + Acetyl-CoA. Reaction R00354. No gene is listed for this step.

[Dicarboxylate-hydroxybutyrate cycle (module M00374, partly present)]
1) Acetyl-CoA => Pyruvate. Reaction R01196 (HZS55_11830, HZS55_11825, HZS55_18865, HZS55_18860), as in step 1 of module M00173.
2) Pyruvate => Phosphoenolpyruvate. Reaction R00199 (ppsA), as in step 2 of module M00173.
3) Phosphoenolpyruvate => Oxaloacetate. Reaction R00345 (ppc), as in step 3 of module M00173.
4) Oxaloacetate => (S)-Malate. Reaction R00342 (HZS55_03700), as in step 4 of module M00173.
5) (S)-Malate <=> Fumarate. Reaction R01082 (HZS55_00770), as in step 5 of module M00173.
6) Fumarate <=> Succinate. Reaction R02164 (HZS55_17690, HZS55_17685, sdhC, HZS55_17680), as in step 6 of module M00173.
7) Succinate => Succinyl-CoA. Reaction R00405 (sucD, sucC), as in step 7 of module M00173.
8) Succinyl-CoA => Succinate semialdehyde. Reaction R09280. No gene is listed for this step.
9) Succinate semialdehyde => 4-Hydroxybutanoic acid. Reaction R09281. No gene is listed for this step.
10) 4-Hydroxybutanoic acid => 4-Hydroxybutyryl-CoA. Reaction R09279. No gene is listed for this step.
11) 4-Hydroxybutyryl-CoA => Crotonoyl-CoA. Reaction R10782. No gene is listed for this step.
12) Crotonoyl-CoA => (S)-3-Hydroxybutanoyl-CoA. (S)-3-Hydroxybutanoyl-CoA <=> Crotonoyl-CoA + H2O (R03026, EC 4.2.1.17). Catalysed by enoyl-CoA hydratase / 3-hydroxyacyl-CoA dehydrogenase: HZS55_17640.
13) (S)-3-Hydroxybutanoyl-CoA => Acetoacetyl-CoA. (S)-3-Hydroxybutanoyl-CoA + NAD+ <=> Acetoacetyl-CoA + NADH + H+ (R01975, EC 1.1.1.35). Catalysed by enoyl-CoA hydratase / 3-hydroxyacyl-CoA dehydrogenase: HZS55_17640.
14) Acetoacetyl-CoA => Acetyl-CoA. 2 Acetyl-CoA <=> CoA + Acetoacetyl-CoA (R00238, EC 2.3.1.9). Catalysed by acetyl-CoA C-acetyltransferase: HZS55_09535, HZS55_15585, HZS55_19855.

[Further reactions]
* (S)-Methylmalonyl-CoA => (R)-Methylmalonyl-CoA. (R)-Methylmalonyl-CoA <=> (S)-Methylmalonyl-CoA (R02765, EC 5.1.99.1). Catalysed by methylmalonyl-CoA/ethylmalonyl-CoA epimerase: mce (HZS55_18660).
* (R)-Methylmalonyl-CoA <=> Succinyl-CoA (R00833, EC 5.4.99.2). Catalysed by methylmalonyl-CoA mutase, N-terminal domain: HZS55_11800, HZS55_18670; methylmalonyl-CoA mutase, C-terminal domain: HZS55_09515.
* L-erythro-3-Methylmalyl-CoA => 2-Methylfumaryl-CoA. L-erythro-3-Methylmalyl-CoA <=> 2-Methylfumaryl-CoA + H2O (R05076, EC 4.2.1.148). Catalysed by 2-methylfumaryl-CoA hydratase: HZS55_19990.
* 10-Formyltetrahydrofolate => 5,10-Methenyltetrahydrofolate. 5,10-Methenyltetrahydrofolate + H2O <=> 10-Formyltetrahydrofolate + H+ (R01655, EC 3.5.4.9). Catalysed by methylenetetrahydrofolate dehydrogenase (NADP+) / methenyltetrahydrofolate cyclohydrolase: folD (HZS55_17965).
* 5,10-Methenyltetrahydrofolate => 5,10-Methylenetetrahydrofolate. 5,10-Methylenetetrahydrofolate + NADP+ <=> 5,10-Methenyltetrahydrofolate + NADPH (R01220, EC 1.5.1.5). Catalysed by methylenetetrahydrofolate dehydrogenase (NADP+) / methenyltetrahydrofolate cyclohydrolase: folD.
* Acetate => Acetyl-CoA. ATP + Acetate + CoA <=> AMP + Diphosphate + Acetyl-CoA (R00235, EC 6.2.1.1). Catalysed by acetyl-CoA synthetase: acs (HZS55_11740), HZS55_11750, HZS55_19740.

[Compounds on the reference map, across all species]
CO2; Pyruvate; Acetyl-CoA; 2-Oxoglutarate; Acetate; Oxaloacetate; Succinate; Glyoxylate; Formate; Phosphoenolpyruvate; Malonyl-CoA; Succinyl-CoA; Propanoyl-CoA; Tetrahydrofolate; Fumarate; 5,10-Methylenetetrahydrofolate; (S)-Malate; Citrate; 3-Oxopropanoate; Acetyl phosphate; Succinate semialdehyde; 10-Formyltetrahydrofolate; CO; HCO3-; Isocitrate; Acetoacetyl-CoA; cis-Aconitate; 5-Methyltetrahydrofolate; 5,10-Methenyltetrahydrofolate; (3S)-Citryl-CoA; (S)-Methylmalonyl-CoA; Crotonoyl-CoA; Propenoyl-CoA; 4-Hydroxybutanoic acid; (3S)-Citramalyl-CoA; 3-Hydroxypropanoate; (S)-3-Hydroxybutanoyl-CoA; (R)-Methylmalonyl-CoA; L-Malyl-CoA; 3-Hydroxypropionyl-CoA; L-erythro-3-Methylmalyl-CoA; 2-Methylfumaryl-CoA; 4-Hydroxybutyryl-CoA; 3-Methylfumaryl-CoA

[Related pathways]
* Carbon fixation by Calvin cycle
